Organism: Chara braunii
Source: MapMan bin assignment (PLAZA 5.0)

Genes assigned to this bin (1):
- CBR_g23809

MapMan bin: Protein biosynthesis > ribosome biogenesis > small ribosomal subunit (SSU) > SSU processome > pre-40S ribosomal subunit nuclear export > export factor (Ltv1)
Identifier: 17.1.3.2.2.1
Parent bin: Protein biosynthesis > ribosome biogenesis > small ribosomal subunit (SSU) > SSU processome > pre-40S ribosomal subunit nuclear export
